Protoporphyrin-IX biosynthesis in Corynebacterium kroppenstedtii DSM 44385

Class: Porphyrin-containing compound metabolism. Proteins placed by automatic annotation (unreviewed entries).

Sub-pathway: 5-aminolevulinate from L-glutamyl-tRNA(Glu)
Step 1 of 2: glutamyl-tRNA reductase (EC 1.2.1.70). Genes: hemA (ckrop_1912, C4LLC2)
  (S)-4-amino-5-oxopentanoate + tRNA(Glu) + NADP(+) = L-glutamyl-tRNA(Glu) + NADPH + H(+) [RHEA:12344]
Step 2 of 2: glutamate-1-semialdehyde 2,1-aminomutase (EC 5.4.3.8). Genes: hemL (ckrop_1905, C4LLB5)
  (S)-4-amino-5-oxopentanoate = 5-aminolevulinate [RHEA:14265]

Sub-pathway: coproporphyrinogen-III from 5-aminolevulinate
Step 1 of 4: porphobilinogen synthase (EC 4.2.1.24). Genes: hemB (ckrop_1909, C4LLB9)
  2 5-aminolevulinate = porphobilinogen + 2 H2O + H(+) [RHEA:24064]
Step 4 of 4: uroporphyrinogen decarboxylase (EC 4.1.1.37). Genes: hemE (ckrop_1049, C4LIZ6)
  uroporphyrinogen III + 4 H(+) = coproporphyrinogen III + 4 CO2 [RHEA:19865]
